PE Test (PW030856)

Organism: Homo sapiens
Category: Metabolic

Description:
Phosphatidylethanolamines (PE) are a class of phospholipids that incorporate a phosphoric acid headgroup into a diacylglycerol backbone. They are the second most abundant phospholipid in eukaryotic cell membranes, and contrary to phosphatidylcholine, it is concentrated with phosphatidylserine in the cell membrane's inner leaflet. In Homo sapiens, there exist two phosphatidylethanolamine biosynthesis pathways. In the visualization, all enzymes that are dark green in colour are membrane-localized. The first pathway synthesizes phosphatidylethanolamine from ethanolamine via the Kennedy pathway. First, the cytosol-localized enzyme choline/ethanolamine kinase catalyzes the conversion of choline into phosphocholine. Second, choline-phosphate cytidylyltransferase, localized to the endoplasmic reticulum membrane, catalyzes the conversion of phosphocholine to CDP-choline. Last, choline/ethanolaminephosphotransferase catalyzes phosphatidylcholine biosynthesis from CDP-choline. It requires either magnesium or manganese ions as cofactors. Phosphatidylethanolamine is also synthesized from phosphatidylserine at the mitochondrial inner membrane by phosphatidylserine decarboxylase. Phosphatidylserine, itself, is synthesized using a base-exchange reaction with phosphatidylcholine. This reaction is catalyzed by phosphatidylserine synthase which is located in the endoplasmic reticulum membrane.

Proteins:
Choline/ethanolamine kinase (CHKB, Q9Y259); Ethanolamine-phosphate cytidylyltransferase (PCYT2, Q99447); PhosphatidylSerine SYnthase; Choline/EthanolaminePhosphoTransferase

Genes in the diagram:
CHKA, PTDSS1, PISD, CEPT1

Compounds and other labels in the diagram:
Adenosine diphosphate; Adenosine triphosphate; Carbon dioxide; CDP-ethanolamine; Choline; Cytidine monophosphate; Cytidine triphosphate; Ethanolamine; Hydrogen Ion; L-Serine; O-Phosphoethanolamine; PC(16:0/16:0); PE(16:0/16:0); Phosphatidylcholine; PS(16:0/16:0); Pyrophosphate

Reactions among these elements:
1. Ethanolamine + Adenosine triphosphate => O-Phosphoethanolamine + Adenosine diphosphate + Hydrogen Ion; catalyst: Choline/ethanolamine kinase (CHKA)
2. Cytidine triphosphate + O-Phosphoethanolamine => Pyrophosphate + CDP-ethanolamine; catalyst: Ethanolamine-phosphate cytidylyltransferase (PCYT2)
3. PC(16:0/16:0) + L-Serine => Choline + PS(16:0/16:0); catalyst: Phosphatidylserine synthase (PTDSS1)
4. PS(16:0/16:0) => PE(16:0/16:0) + Carbon dioxide; catalyst: Phosphatidylserine decarboxylase (PISD), phosphatidylserine decarboxylase

References:
PMID 22791820, PMID 10893425, PMID 19915674